Pyrimidine metabolism - Sphingomonas rhizophila
KEGG pathway srhi00240
Organism: Sphingomonas rhizophila (Prokaryotes > Bacteria > Alphaproteobacteria > Sphingomonas)
Genes are placed on KEGG's reference pathway by orthology. The organism may not use every step.
Class: Metabolism > Nucleotide metabolism

## Pyrimidine ribonucleotide biosynthesis, UMP => UDP/UTP,CDP/CTP (module M00052, complete in this genome)
1) UMP <=> UDP. ATP + UMP <=> ADP + UDP (R00158, EC 2.7.4.22). Catalysed by uridylate kinase: H9L12_05145.
2) UDP <=> UTP. ATP + UDP <=> ADP + UTP (R00156, EC 2.7.4.6). Catalysed by nucleoside-diphosphate kinase: ndk (H9L12_05510).
3) UTP => CTP. ATP + UTP + Ammonia <=> ADP + Orthophosphate + CTP (R00571, EC 6.3.4.2). Catalysed by CTP synthase: H9L12_05705. Alternatively: ATP + UTP + L-Glutamine + H2O <=> ADP + Orthophosphate + CTP + L-Glutamate (R00573, EC 6.3.4.2). Catalysed by CTP synthase: H9L12_05705.
4) CTP <=> CDP. ATP + CDP <=> ADP + CTP (R00570, EC 2.7.4.6). Catalysed by nucleoside-diphosphate kinase: ndk.

## Deoxyribonucleotide biosynthesis, ADP/GDP/CDP/UDP => dATP/dGTP/dCTP/dUTP (module M00053, complete in this genome)
1) ADP => dADP. dADP + Thioredoxin disulfide + H2O <=> Thioredoxin + ADP (R02017, EC 1.17.4.1). Catalysed by ribonucleoside-diphosphate reductase alpha chain: H9L12_10280; ribonucleoside-diphosphate reductase beta chain: H9L12_09890.
2) dADP => dATP. ATP + dADP <=> ADP + dATP (R01137, EC 2.7.4.6). Catalysed by nucleoside-diphosphate kinase: ndk.
3) New starting compound: GDP => dGDP. dGDP + Thioredoxin disulfide + H2O <=> GDP + Thioredoxin (R02019, EC 1.17.4.1). Catalysed by ribonucleoside-diphosphate reductase alpha chain: H9L12_10280; ribonucleoside-diphosphate reductase beta chain: H9L12_09890.
4) dGDP => dGTP. ATP + dGDP <=> ADP + dGTP (R01857, EC 2.7.4.6). Catalysed by nucleoside-diphosphate kinase: ndk.
5) New starting compound: CDP => dCDP. dCDP + Thioredoxin disulfide + H2O <=> Thioredoxin + CDP (R02024, EC 1.17.4.1). Catalysed by ribonucleoside-diphosphate reductase alpha chain: H9L12_10280; ribonucleoside-diphosphate reductase beta chain: H9L12_09890.
6) dCDP <=> dCTP. ATP + dCDP <=> ADP + dCTP (R02326, EC 2.7.4.6). Catalysed by nucleoside-diphosphate kinase: ndk.
7) New starting compound: UDP => dUDP. dUDP + Thioredoxin disulfide + H2O <=> Thioredoxin + UDP (R02018, EC 1.17.4.1). Catalysed by ribonucleoside-diphosphate reductase alpha chain: H9L12_10280; ribonucleoside-diphosphate reductase beta chain: H9L12_09890.
8) dUDP <=> dUTP. ATP + dUDP <=> ADP + dUTP (R02331, EC 2.7.4.6). Catalysed by nucleoside-diphosphate kinase: ndk.

## De novo pyrimidine biosynthesis, glutamine (+ PRPP) => UMP (module M00051, partly present)
1) L-Glutamine => Carbamoyl phosphate. 2 ATP + L-Glutamine + HCO3- + H2O <=> 2 ADP + Orthophosphate + L-Glutamate + Carbamoyl phosphate (R00575, EC 6.3.5.5). Catalysed by carbamoyl-phosphate synthase large subunit: carB (H9L12_04675); carbamoyl-phosphate synthase small subunit: carA (H9L12_04665).
2) Carbamoyl phosphate => N-Carbamoyl-L-aspartate. Carbamoyl phosphate + L-Aspartate <=> Orthophosphate + N-Carbamoyl-L-aspartate (R01397, EC 2.1.3.2). Catalysed by aspartate carbamoyltransferase catalytic subunit: H9L12_04125.
3) N-Carbamoyl-L-aspartate <=> (S)-Dihydroorotate. Reaction R01993. No gene is listed for this step.
4) (S)-Dihydroorotate <=> Orotate. (S)-Dihydroorotate + Quinone <=> Orotate + Hydroquinone (R01868, EC 1.3.5.2). Catalysed by dihydroorotate dehydrogenase: H9L12_10965.
5) Orotate + 5-Phospho-alpha-D-ribose 1-diphosphate <=> Orotidine 5'-phosphate. Orotidine 5'-phosphate + Diphosphate <=> Orotate + 5-Phospho-alpha-D-ribose 1-diphosphate (R01870, EC 2.4.2.10). Catalysed by orotate phosphoribosyltransferase: H9L12_12635.
6) Orotidine 5'-phosphate => UMP. Orotidine 5'-phosphate <=> UMP + CO2 (R00965, EC 4.1.1.23). Catalysed by orotidine-5'-phosphate decarboxylase: pyrF (H9L12_07485).

## Pyrimidine deoxyribonucleotide biosynthesis, UDP => dTTP (module M00938, partly present)
1) UDP => dUDP. Reaction R02018 (H9L12_10280, H9L12_09890), as in step 7 of module M00053.
2) dUDP <=> dUTP. Reaction R02331 (ndk), as in step 8 of module M00053.
3) dUTP => dUMP. dUTP + H2O <=> dUMP + Diphosphate (R02100, EC 3.6.1.23). Catalysed by dUTP diphosphatase: dut (H9L12_06160).
4) dUMP => dTMP. Reaction R02101 or R06613. No gene is listed for this step.
5) dTMP => dTDP. ATP + dTMP <=> ADP + dTDP (R02094, EC 2.7.4.9). Catalysed by dTMP kinase: tmk (H9L12_05045).
6) dTDP <=> dTTP. ATP + dTDP <=> ADP + dTTP (R02093, EC 2.7.4.6). Catalysed by nucleoside-diphosphate kinase: ndk.

## Further reactions
* UMP => Uridine. UMP + H2O <=> Uridine + Orthophosphate (R00963, EC 3.1.3.5). Catalysed by 5'-nucleotidase: H9L12_03505; 5'/3'-nucleotidase: surE (H9L12_03975).
* dUMP => dUDP. ATP + dUMP <=> ADP + dUDP (R02098, EC 2.7.4.9). Catalysed by dTMP kinase: tmk.
* dUMP => Deoxyuridine. dUMP + H2O <=> Deoxyuridine + Orthophosphate (R02102, EC 3.1.3.5). Catalysed by 5'-nucleotidase: H9L12_03505; 5'/3'-nucleotidase: surE.
* Deoxyuridine => dUMP. ATP + Deoxyuridine <=> ADP + dUMP (R02099, EC 2.7.1.21). Catalysed by thymidine kinase: H9L12_02050.
* dTMP => Thymidine. dTMP + H2O <=> Thymidine + Orthophosphate (R01569, EC 3.1.3.5). Catalysed by 5'-nucleotidase: H9L12_03505; 5'/3'-nucleotidase: surE.
* Thymidine => dTMP. ATP + Thymidine <=> ADP + dTMP (R01567, EC 2.7.1.21). Catalysed by thymidine kinase: H9L12_02050.
* dTTP => dTMP. dTTP + H2O <=> dTMP + Diphosphate (R11323, EC 3.6.1.9, 3.6.1.-). Catalysed by nucleoside triphosphate diphosphatase: mazG (H9L12_05015); nucleoside triphosphate pyrophosphatase: maf (H9L12_10655), H9L12_11675.
* UTP => UMP. UTP + H2O <=> UMP + Diphosphate (R00662, EC 3.6.1.9, 3.6.1.-). Catalysed by nucleoside triphosphate diphosphatase: mazG; nucleoside triphosphate pyrophosphatase: maf, H9L12_11675.
* CTP => CMP. CTP + H2O <=> CMP + Diphosphate (R00515, EC 3.6.1.9, 3.6.1.-). Catalysed by nucleoside triphosphate diphosphatase: mazG; nucleoside triphosphate pyrophosphatase: maf, H9L12_11675.
* CMP => Cytidine. CMP + H2O <=> Cytidine + Orthophosphate (R00511, EC 3.1.3.5). Catalysed by 5'-nucleotidase: H9L12_03505; 5'/3'-nucleotidase: surE.
* CMP <=> CDP. ATP + CMP <=> ADP + CDP (R00512, EC 2.7.4.25). Catalysed by CMP/dCMP kinase: H9L12_07625.
* dCMP => Deoxycytidine. dCMP + H2O <=> Deoxycytidine + Orthophosphate (R01664, EC 3.1.3.5). Catalysed by 5'-nucleotidase: H9L12_03505; 5'/3'-nucleotidase: surE.
* dCMP <=> dCDP. ATP + dCMP <=> ADP + dCDP (R01665, EC 2.7.4.25). Catalysed by CMP/dCMP kinase: H9L12_07625.
* 2'-Deoxy-5-hydroxymethylcytidine-5'-diphosphate => 2'-Deoxy-5-hydroxymethylcytidine-5'-triphosphate. 2'-Deoxy-5-hydroxymethylcytidine-5'-diphosphate + ATP <=> 2'-Deoxy-5-hydroxymethylcytidine-5'-triphosphate + ADP (R00139, EC 2.7.4.6). Catalysed by nucleoside-diphosphate kinase: ndk.
* Deoxycytidine => Deoxyuridine. Deoxycytidine + H2O <=> Deoxyuridine + Ammonia (R02485, EC 3.5.4.5). Catalysed by cytidine deaminase: H9L12_03500.
* Cytidine => Uridine. Cytidine + H2O <=> Uridine + Ammonia (R01878, EC 3.5.4.5). Catalysed by cytidine deaminase: H9L12_03500.
* 3'-UMP => Uridine. 3'-UMP + H2O <=> Uridine + Orthophosphate (R01877, EC 3.1.3.6). Catalysed by 5'/3'-nucleotidase: surE.
* 3'-CMP => Cytidine. 3'-CMP + H2O <=> Cytidine + Orthophosphate (R02370, EC 3.1.3.6). Catalysed by 5'/3'-nucleotidase: surE.

## Compounds on the reference map, across all species
UDP; DNA; RNA; CMP; CTP; L-Glutamine; UTP; Urea; beta-Alanine; UMP; Uracil; CDP; 5-Phospho-alpha-D-ribose 1-diphosphate; Carbamoyl phosphate; Thymine; Thymidine; 3-Oxopropanoate; dCMP; Orotate; Uridine; (S)-Dihydroorotate; dTDP; dTMP; dUMP; Cytosine; Malonate; 5,6-Dihydrouracil; N-Carbamoyl-L-aspartate; dCTP; dTTP; dUTP; Cytidine; Deoxyuridine; 2-Deoxy-D-ribose 1-phosphate; dCDP; Barbiturate; Deoxycytidine; 3',5'-Cyclic CMP; 3-Hydroxypropanoate; Orotidine 5'-phosphate; Pseudouridine 5'-phosphate; (R)-3-Amino-2-methylpropanoate; dUDP; 3'-UMP; Carbamate; Pseudouridine; Methylmalonate; 2',3'-Cyclic CMP; 2',3'-Cyclic UMP; 5-Methylcytosine; 3-Ureidopropionate; 5-Hydroxymethyldeoxycytidylate; 5-Methylbarbiturate; 3'-CMP; P1,P4-Bis(5'-uridyl) tetraphosphate; 2'-Deoxy-5-hydroxymethylcytidine-5'-diphosphate; 2'-Deoxy-5-hydroxymethylcytidine-5'-triphosphate; 3-Oxo-3-ureidopropanoate; (Z)-3-Ureidoacrylate peracid; (Z)-3-Peroxyaminoacrylate; Aminoacrylate; Ureidoacrylate; 3-Oxo-3-ureidoisobutyrate; (R)-5,6-Dihydrothymine; (R)-3-Ureidoisobutyrate; 3',5'-Cyclic UMP

## Modules complete in this genome
* Pyrimidine ribonucleotide biosynthesis, UMP => UDP/UTP,CDP/CTP (M00052)
* Deoxyribonucleotide biosynthesis, ADP/GDP/CDP/UDP => dATP/dGTP/dCTP/dUTP (M00053)

## Related pathways
* Pentose phosphate pathway; Arginine biosynthesis; Alanine, aspartate and glutamate metabolism; Valine, leucine and isoleucine degradation; beta-Alanine metabolism
